Organism: Amphiprion percula. Proteins placed by automatic annotation (unreviewed entries).

Sub-pathway: UDP-alpha-D-xylose from UDP-alpha-D-glucuronate
Step 1 of 1: UDP-glucuronate decarboxylase (EC 4.1.1.35). Genes: ENSAPEG00000007185.1 (A0A3P8SCW9)
  UDP-alpha-D-glucuronate + H(+) = UDP-alpha-D-xylose + CO2 [RHEA:23916]

Pathway: UDP-alpha-D-xylose biosynthesis (nucleotide-sugar biosynthesis) in Amphiprion percula.
